Thymidylate biosynthesis in Methanofollis aquaemaris N2F9704

Genome GCF_017357525.1 (Euryarchaeota); 4 of 7 orthologous groups present.

- NrdD, Anaerobic ribonucleoside-triphosphate reductase (COG1328; EC 1.1.98.6): RJ40_RS04935 (WP_265582243.1, 719 aa), RJ40_RS08570 (WP_265580441.1, 120 aa)
  a ribonucleoside 5'-triphosphate + formate + H(+) = a 2'-deoxyribonucleoside 5'-triphosphate + CO2 + H2O
- Dcd, dCTP deaminase (COG0717; EC 3.5.4.13): RJ40_RS06450 (WP_265582528.1, 145 aa), RJ40_RS11380 (WP_265580971.1, 184 aa)
  dCTP + H2O + H(+) = dUTP + NH4(+)
- ThyX, Thymidylate synthase, FAD-dependent (COG1351; EC 2.1.1.148): RJ40_RS08430 (WP_265580413.1, 209 aa)
  dUMP + (6R)-5,10-methylene-5,6,7,8-tetrahydrofolate + NADPH + H(+) = dTMP + (6S)-5,6,7,8-tetrahydrofolate + NADP(+)
- Tmk, Thymidylate kinase (COG0125; EC 2.7.4.9): RJ40_RS10605 (WP_265582569.1, 198 aa)
  dTMP + ATP = dTDP + ADP
Not found in this genome: Dut (COG0756), Dut2 (COG4508), ThyA (COG0207)
